A KEGG organism pathway
Organism: Camponotus floridanus (Florida carpenter ant) (Eukaryotes > Animals > Insects > Hymenoptera)
Derived from the reference map by orthology, which does not show that the pathway is active here.

Reaction sequence 1:
1. UDP-glucose <=> UDP-glucuronate. UDP-glucose + H2O + 2 NAD+ <=> UDP-glucuronate + 2 NADH + 2 H+ (R00286, EC 1.1.1.22). Catalysed by UDPglucose 6-dehydrogenase: sgl (105256067).
2. UDP-glucuronate <=> beta-D-Glucuronoside. UDP-glucuronate + ROH <=> UDP + beta-D-Glucuronoside (R01383, EC 2.4.1.17). Catalysed by glucuronosyltransferase: 105247907, 105251290, 105252867, 105252869, 105252870, 105256170, 105257337, 105257649, 105258008, 105258351, 105258380, 105258431, 105259400, 112637369, 112637370, 112638090, 112638484, 112639231, 112639232.
3. beta-D-Glucuronoside => D-Glucuronate. H2O + beta-D-Glucuronoside <=> D-Glucuronate + Alcohol (R01478, EC 3.2.1.31). Catalysed by beta-glucuronidase: 105252146.
4. D-Glucuronate <=> L-Gulonate. L-Gulonate + NADP+ <=> D-Glucuronate + NADPH + H+ (R01481, EC 1.1.1.2). Catalysed by alcohol dehydrogenase (NADP+): 105249321, 105249322.
5. L-Gulonate <=> 3-Dehydro-L-gulonate. L-Gulonate + NAD+ <=> 3-Dehydro-L-gulonate + NADH + H+ (R02640, EC 1.1.1.45). Catalysed by L-gulonate 3-dehydrogenase: Had1 (105257467).
6. 3-Dehydro-L-gulonate <=> L-Xylulose. 3-Dehydro-L-gulonate <=> L-Xylulose + CO2 (R01905, EC 4.1.1.34). Catalysed by dehydro-L-gulonate decarboxylase: 105258859.
7. L-Xylulose <=> Xylitol. Xylitol + NADP+ <=> L-Xylulose + NADPH + H+ (R01904, EC 1.1.1.10). Catalysed by L-xylulose reductase: 105255208.
8. Xylitol <=> D-Xylulose. Xylitol + NAD+ <=> D-Xylulose + NADH + H+ (R01896, EC 1.1.1.14). Catalysed by L-iditol 2-dehydrogenase: 105248294.
9. D-Xylulose <=> D-Xylulose 5-phosphate. ATP + D-Xylulose <=> ADP + D-Xylulose 5-phosphate (R01639, EC 2.7.1.17). Catalysed by xylulokinase: 105249902, 105255813.

Further reactions:
D-Glucose 1-phosphate => UDP-glucose. UTP + D-Glucose 1-phosphate <=> Diphosphate + UDP-glucose (R00289, EC 2.7.7.9). Catalysed by UTP--glucose-1-phosphate uridylyltransferase: UGP (105258261).
Xylitol <=> D-Xylose. Xylitol + NADP+ <=> D-Xylose + NADPH + H+ (R01431, EC 1.1.1.21). Catalysed by aldehyde reductase: 109609937.
D-Xylose => D-Xylonolactone. D-Xylose + NADP+ <=> D-Xylonolactone + NADPH + H+ (R01430, EC 1.1.1.179). Catalysed by dihydrodiol dehydrogenase / D-xylose 1-dehydrogenase (NADP): 105257164, 105257165.
D-Ribulose 5-phosphate <=> D-Xylulose 5-phosphate (R01529, EC 5.1.3.1). Catalysed by ribulose-phosphate 3-epimerase: Rpe (105250372).
D-Ribulose <=> D-Ribulose 5-phosphate. ATP + D-Ribulose <=> ADP + D-Ribulose 5-phosphate (R01526, EC 2.7.1.47). Catalysed by D-ribulokinase: 105259456.
L-Arabitol <=> L-Arabinose. L-Arabitol + NAD+ <=> L-Arabinose + NADH + H+ (R01758, EC 1.1.1.21). Catalysed by aldehyde reductase: 109609937.
L-Arabitol <=> L-Arabinose. L-Arabitol + NADP+ <=> L-Arabinose + NADPH + H+ (R01759, EC 1.1.1.21). Catalysed by aldehyde reductase: 109609937.

Name of this pathway: Pentose and glucuronate interconversions - Camponotus floridanus (Florida carpenter ant)
KEGG pathway cfo00040
Class: Metabolism > Carbohydrate metabolism

Modules complete in this genome:
Glucuronate pathway (uronate pathway) (M00014)
